Methionine Metabolism in Halalkalibacillus halophilus DSM 18494
Subsystem of EMBL GEMs Halalkalibacillus halophilus DSM 18494, a genome-scale metabolic model of Halalkalibacillus halophilus DSM 18494. It holds 12 reactions and 6 genes.
The model file names no subsystems; reactions are grouped by the subsystem or pathway that their identifiers have in BiGG, VMH, KEGG or MetaCyc, so a group may be only a fragment of its pathway.

- L-Homoserine + Succinyl-CoA → CoA + O-Succinyl-L-homoserine in the cytosol. Homoserine O-succinyltransferase (EC 2.3.1.46), no gene assigned.
- L-Cysteine + O-Succinyl-L-homoserine → L-Cystathionine + H+ + Succinate in the cytosol. O-succinylhomoserine lyase (L-cysteine) (EC 2.5.1.48), encoded by WP_035512337.1.
- L-Cystathionine + H2O → 2-Oxobutanoate + L-Cysteine + Ammonium in the cytosol. Cystathionine g lyase (EC 4.4.1.1), encoded by WP_035512337.1.
- L-Cystathionine + H2O → L-Homocysteine + Ammonium + Pyruvate in the cytosol. Cystathionine b-lyase (EC 4.4.1.8), encoded by WP_027964369.1.
- Hydrogen sulfide + O-Succinyl-L-homoserine → H+ + L-Homocysteine + Succinate in the cytosol. O-succinylhomoserine lyase (H2S) (EC 2.5.1.48), encoded by WP_035512337.1.
- H2O + O-Succinyl-L-homoserine → 2-Oxobutanoate + H+ + Ammonium + Succinate in the cytosol. O succinylhomoserine lyase  elimination   reversible (EC 4.2.99.9), encoded by WP_035512337.1.
- ATP + H2O + L-Methionine → S-Adenosyl-L-methionine + Phosphate + Diphosphate in the cytosol. Methionine adenosyltransferase (EC 2.5.1.6), encoded by WP_027964386.1.
- S-Adenosyl-L-methionine + Cytosine ⇌ S-Adenosyl-L-homocysteine + H+ + 5-Methylcytosine in the cytosol. Cytosine 5 methyltransferase (EC 2.1.1.37), no gene assigned.
- S-Adenosyl-L-homocysteine + H2O → Adenine + S-Ribosyl-L-homocysteine in the cytosol. S-adenosylhomocysteine nucleosidase (EC 3.2.2.9), encoded by WP_027963511.1.
- S-Ribosyl-L-homocysteine → 4,5-dihydroxy-2,3-pentanedione + L-Homocysteine in the cytosol. S-ribosylhomocysteine cleavage enzyme (EC 4.4.1.21), encoded by WP_027965102.1.
- 4,5-dihydroxy-2,3-pentanedione → H2O + 4-hydroxy-5-methyl-3(2H)-furanone in the cytosol. 4,5-dihydroxy-2,3-pentanedione cyclization (spontaneous), spontaneous (no gene).
- H2O + L-Methionine → 2-Oxobutanoate + Ammonium + Methanethiol in the cytosol. Methionine g lyase (EC 4.4.1.11), encoded by WP_027965120.1.